# Multi-process regulation > Programmed Cell Death (PCD) system > vacuole-mediated cell death > metacaspase-like regulator (MCP1)

Organism: Cardamine hirsuta
Source: MapMan bin assignment (PLAZA 5.0)

Genes assigned to this bin (3):
- CARHR000150
- CARHR232500
- CARHR258190

Identifier: 27.2.4.2
Parent bin: Multi-process regulation > Programmed Cell Death (PCD) system > vacuole-mediated cell death
